Pentose phosphate pathway in unclassified Fusobacterium (metagenomic species pangenome msp_0587)
Subsystem of Gut microbiome atlas model msp_0587, a genome-scale metabolic model of unclassified Fusobacterium (metagenomic species pangenome msp_0587). It holds 13 reactions.
The model file names no subsystems; reactions are grouped by the subsystem or pathway that their identifiers have in BiGG, VMH, KEGG or MetaCyc, so a group may be only a fragment of its pathway.

1. ATP:D-ribose 5-phosphotransferase (rxn00772), EC 2.7.1.15
   ATP + D-Ribose → ADP + ribose-5-phosphate  (cytosol)

2. ATP:D-ribose-5-phosphate pyrophosphotransferase (rxn00770), EC 2.7.6.1
   ATP + ribose-5-phosphate → AMP + PRPP  (cytosol)

3. D-Ribose 1,5-phosphomutase (rxn00778), EC 5.4.2.2, 5.4.2.7
   Ribose 1-phosphate ⇌ ribose-5-phosphate  (cytosol)

4. D-Ribulose-5-phosphate 3-epimerase (rxn01116), EC 5.1.3.1
   D-Ribulose5-phosphate ⇌ D-Xylulose5-phosphate  (cytosol)

5. ATP:2-dehydro-3-deoxy-D-gluconate 6-phosphotransferase (rxn01123), EC 2.7.1.45
   ATP + 2-keto-3-deoxygluconate → ADP + 2-Keto-3-deoxy-6-phosphogluconate  (cytosol)

6. 2-dehydro-3-deoxy-D-gluconate-6-phosphate (rxn03884), EC 4.1.2.14
   2-Keto-3-deoxy-6-phosphogluconate ⇌ Pyruvate + Glyceraldehyde3-phosphate  (cytosol)

7. 2-Deoxy-D-ribose-5-phosphate acetaldehyde-lyase (rxn00784), EC 4.1.2.4
   deoxyribose-5-phosphate ⇌ Acetaldehyde + Glyceraldehyde3-phosphate  (cytosol)

8. Sedoheptulose-7-phosphate:D-glyceraldehyde-3-phosphate (rxn01200), EC 2.2.1.1
   Glyceraldehyde3-phosphate + Sedoheptulose7-phosphate → ribose-5-phosphate + D-Xylulose5-phosphate  (cytosol)

9. D-gluconate:NADP+ oxidoreductase (rxn01277), EC 1.1.1.215
   NADPH + H+ + 2-Dehydro-D-gluconate → NADP + GLCN  (cytosol)

10. 2-Deoxy-D-ribose 1-phosphate 1,5-phosphomutase (rxn01986), EC 5.4.2.7
   deoxyribose-1-phosphate ⇌ deoxyribose-5-phosphate  (cytosol)

11. Deoxyribokinase (rxn01987), EC 2.7.1.15
   ADP + deoxyribose-5-phosphate ⇌ ATP + Thyminose  (cytosol)

12. D-glucose:ubiquinone oxidoreductase (rxn07122), EC 1.1.5.2
   D-Glucose + Q → Gluconolactone + QH2  (cytosol)

13. glycerate kinase (rxn08647), EC 2.7.1.31
   ATP + Glycerate → ADP + 2-Phospho-D-glycerate  (cytosol)